MapMan bin: Photosynthesis > photophosphorylation > chlororespiration > NADH dehydrogenase-like (NDH) complex > assembly and maintenance > assembly factor (PQL3)
Species: Cucumis sativus
Database: MapMan bin assignment (MapMan store resource 536)
Identifier: 1.1.8.1.6.11
Parent bin: Photosynthesis > photophosphorylation > chlororespiration > NADH dehydrogenase-like (NDH) complex > assembly and maintenance

Genes assigned to this bin (1):
- csav3_5g020220
